UDP-alpha-D-glucuronate biosynthesis in Thermocrinis ruber

Class: Nucleotide-sugar biosynthesis. Proteins placed by automatic annotation (unreviewed entries).

Sub-pathway: UDP-alpha-D-glucuronate from UDP-alpha-D-glucose
Step 1 of 1: UDP-glucose 6-dehydrogenase (EC 1.1.1.22). Genes: THERU_02450 (W0DFC7)
  UDP-alpha-D-glucose + 2 NAD(+) + H2O = UDP-alpha-D-glucuronate + 2 NADH + 3 H(+) [RHEA:23596]
